One subsystem of AGORA2 Bacteroides uniformis ERR2230138, a genome-scale metabolic model of Bacteroides uniformis ERR2230138, version 2.01: 8 reactions and 7 genes.

1. 5aizc decarboxylase, EC 4.1.1.21
   5-amino-1-(5-phospho-D-ribosyl)imidazole-4-carboxylate + H+ => 5-amino-1-(5-phospho-D-ribosyl)imidazole + CO2  (cytosol)
   Genes: (ERR2230138.contigs.RAST.CDS.3576 and unknown gene) or ERR2230138.contigs.RAST.CDS.3576
   MetaNetX MNXR81638

2. 5-Nucleotidase (IMP), EC 3.1.3.5, 3.1.3.99
   H2O + IMP => Inosine + phosphate  (cytosol)
   Genes: ERR2230138.contigs.RAST.CDS.729 or ERR2230138.contigs.RAST.CDS.3844 or ERR2230138.contigs.RAST.CDS.3843
   Rhea 27721; KEGG R01126; MetaNetX MNXR102030

3. Purine-Nucleoside Phosphorylase (Inosine), EC 2.4.2.1, 2.4.2.15
   Inosine + phosphate <=> Hypoxanthine + alpha-D-Ribose 1-phosphate  (cytosol)
   Genes: ERR2230138.contigs.RAST.CDS.82 or ERR2230138.contigs.RAST.CDS.2519
   Rhea 27649; KEGG R01863; MetaNetX MNXR103347

4. Purine-Nucleoside Phosphorylase (Deoxyinosine), EC 2.4.2.1, 2.4.2.4
   Deoxyinosine + phosphate <=> 2-Deoxy-D-ribose 1-phosphate + Hypoxanthine  (cytosol)
   Genes: ERR2230138.contigs.RAST.CDS.82 or ERR2230138.contigs.RAST.CDS.2519
   Rhea 27753; KEGG R02748; MetaNetX MNXR103348

5. Purine-Nucleoside Phosphorylase (Deoxyadenosine), EC 2.4.2.1
   2-deoxyadenosine + phosphate <=> 2-Deoxy-D-ribose 1-phosphate + Adenine  (cytosol)
   Genes: ERR2230138.contigs.RAST.CDS.82 or ERR2230138.contigs.RAST.CDS.2519
   Rhea 27745; KEGG R02557; MetaNetX MNXR103344

6. Purine-Nucleoside Phosphorylase (Deoxyguanosine), EC 2.4.2.1, 2.4.2.4
   Deoxyguanosine + phosphate <=> 2-Deoxy-D-ribose 1-phosphate + Guanine  (cytosol)
   Genes: ERR2230138.contigs.RAST.CDS.2519 or ERR2230138.contigs.RAST.CDS.82
   Rhea 27741; KEGG R01969; MetaNetX MNXR103346

7. Purine-Nucleoside Phosphorylase (Guanosine), EC 2.4.2.1, 2.4.2.15
   Guanosine + phosphate <=> Guanine + alpha-D-Ribose 1-phosphate  (cytosol)
   Genes: ERR2230138.contigs.RAST.CDS.2519 or ERR2230138.contigs.RAST.CDS.82
   Rhea 13236; KEGG R02147; MetaNetX MNXR103345

8. Xanthine phosphoribosyltransferase, reversible, EC 2.4.2.22, 2.4.2.8
   Diphosphate + Xanthosine 5-phosphate <=> 5-Phospho-alpha-D-ribose 1-diphosphate + Xanthine  (cytosol)
   Genes: ERR2230138.contigs.RAST.CDS.4315
   MetaNetX MNXR70076

Genes: ERR2230138.contigs.RAST.CDS.3576, ERR2230138.contigs.RAST.CDS.729, ERR2230138.contigs.RAST.CDS.3844, ERR2230138.contigs.RAST.CDS.3843, ERR2230138.contigs.RAST.CDS.82, ERR2230138.contigs.RAST.CDS.2519, ERR2230138.contigs.RAST.CDS.4315

Subsystem: Purine catabolism